Path2Models BMID000000141359: Betalain biosynthesis
Organism: Drosophila persimilis
2 reactions and 2 genes.
The model assigns no subsystems; reactions are grouped by the KEGG pathway of their KEGG reaction, so a group may be only a fragment of its pathway. Arrows are two-way because the pipeline did not curate directions.

- dioxygen + 2 L-tyrosine zwitterion ⇌ 2 L-dopa zwitterion in the intracellular. 1,2-Benzenediol:oxygen oxidoreductase (EC 1.10.3.1, 1.14.18.1), encoded by ple [Dper_GL13238].
- H(+) + L-dopa zwitterion ⇌ CO(2) + dopamine in the intracellular. 3,4-Dihydroxy-L-phenylalanine carboxy-lyase (EC 4.1.1.25, 4.1.1.28), encoded by LOC6598065 [Dper_GL21129].